Organism: Brassica rapa
Source: MapMan bin assignment (PLAZA 5.0)

Phospholipid transverse translocation (29):
BraA07t30358Z, BraA08t32159Z, BraA10t45164Z, BraA09t41464Z, BraA09t39590Z, BraA08t32057Z, BraA03t09565Z, BraA09t41852Z, BraA03t13587Z, BraA09t37816Z, BraA01t03023Z, BraA06t24049Z, BraA07t30813Z, BraA07t29047Z, BraA03t12933Z, BraA05t20660Z, BraA06t27607Z, BraA09t41674Z, BraA03t15664Z, BraA07t30054Z, BraA06t27005Z, BraA02t08411Z, BraA07t31439Z, BraA07t31104Z, BraA06t27182Z,
BraA08t32058Z, BraA09t41407Z, BraA05t22476Z, BraA02t06860Z

TGD importer complex (4):
BraA01t03533Z BraA02t06375Z BraA05t21737Z BraA06t24698Z

Cofactor (1):
BraA01t04406Z

Cofactor (2):
BraA09t39348Z, BraA08t34562Z

Long-chain acyl-CoA synthetase (2):
BraA03t13558Z, BraA07t30440Z

MapMan bin: Lipid metabolism > lipid trafficking > endoplasmic reticulum-plastid lipid transfer
Identifier: 5.8.2
Parent bin: Lipid metabolism > lipid trafficking
Child terms with annotated genes: Lipid metabolism > lipid trafficking > endoplasmic reticulum-plastid lipid transfer > phospholipid transverse translocation (29); Lipid metabolism > lipid trafficking > endoplasmic reticulum-plastid lipid transfer > TGD lipid importer complex (4); Lipid metabolism > lipid trafficking > endoplasmic reticulum-plastid lipid transfer > lipid trafficking cofactor (TGD4) (1); Lipid metabolism > lipid trafficking > endoplasmic reticulum-plastid lipid transfer > lipid trafficking cofactor (TGD5) (2); Lipid metabolism > lipid trafficking > endoplasmic reticulum-plastid lipid transfer > long-chain acyl-CoA synthetase (LACS9) (2)
